Organism: Mycolicibacterium hassiacum DSM 44199. Proteins placed by automatic annotation (unreviewed entries).

Sub-pathway: 2-oxobutanoate from L-threonine
Step 1 of 1: threonine ammonia-lyase (EC 4.3.1.19). Genes: ilvA (C731_2201, K5B8K0)
  L-threonine = 2-oxobutanoate + NH4(+) [RHEA:22108]

Sub-pathway: L-isoleucine from 2-oxobutanoate
Step 1 of 4: acetolactate synthase (EC 2.2.1.6). Genes: ilvB (C731_1669, K5B8U2), C731_3559 (K5BAM2), bznB (C731_3392, K5BE31), ilvN (C731_1670, K5BK59), C731_1104 (K5BKI6)
  2 pyruvate + H(+) = (2S)-2-acetolactate + CO2 [RHEA:25249]
Step 2 of 4: ketol-acid reductoisomerase (NADP(+)) (EC 1.1.1.86); ketol-acid reductoisomerase [NAD(P)(+)] (EC 1.1.1.383). Genes: ilvC (C731_1671, K5BBN4)
  (2R)-2,3-dihydroxy-3-methylbutanoate + NADP(+) = (2S)-2-acetolactate + NADPH + H(+) [RHEA:22068]
  (2R,3R)-2,3-dihydroxy-3-methylpentanoate + NADP(+) = (S)-2-ethyl-2-hydroxy-3-oxobutanoate + NADPH + H(+) [RHEA:13493]
Step 3 of 4: dihydroxy-acid dehydratase (EC 4.2.1.9). Genes: ilvD (C731_0162, K5BHN0)
  (2R,3R)-2,3-dihydroxy-3-methylpentanoate = (S)-3-methyl-2-oxopentanoate + H2O [RHEA:27694]
  (2R)-2,3-dihydroxy-3-methylbutanoate = 3-methyl-2-oxobutanoate + H2O [RHEA:24809]
Step 4 of 4: branched-chain-amino-acid transaminase (EC 2.6.1.42). Genes: ilvE (C731_2676, K5BB43)
  L-leucine + 2-oxoglutarate = 4-methyl-2-oxopentanoate + L-glutamate [RHEA:18321]
  L-valine + 2-oxoglutarate = 3-methyl-2-oxobutanoate + L-glutamate [RHEA:24813]
  L-isoleucine + 2-oxoglutarate = (S)-3-methyl-2-oxopentanoate + L-glutamate [RHEA:24801]

Pathway: L-isoleucine biosynthesis (amino-acid biosynthesis) in Mycolicibacterium hassiacum DSM 44199.
